Pathway: Phosphatidylinositol signaling system - Contarinia nasturtii (swede midge)
KEGG pathway cns04070
Organism: Contarinia nasturtii (swede midge) (Eukaryotes > Animals > Insects > Diptera)
Genes are placed on KEGG's reference pathway by orthology. The organism may not use every step.
Class: Environmental Information Processing > Signal transduction

[Reactions]
- 1D-myo-Inositol 3-phosphate => myo-Inositol. 1D-myo-Inositol 3-phosphate + H2O <=> myo-Inositol + Orthophosphate (R01187, EC 3.1.3.25). Catalysed by myo-inositol-1(or 4)-monophosphatase: 116340843, 116341009.
- myo-Inositol + CDP-diacylglycerol => 1-Phosphatidyl-D-myo-inositol. CDP-diacylglycerol + myo-Inositol <=> CMP + 1-Phosphatidyl-D-myo-inositol (R01802, EC 2.7.8.11). Catalysed by CDP-diacylglycerol--inositol 3-phosphatidyltransferase: Pis (116350693).
- 1-Phosphatidyl-D-myo-inositol => 1,2-Diacyl-sn-glycerol + Inositol 1-phosphate. 1-Phosphatidyl-D-myo-inositol + H2O <=> Inositol 1-phosphate + 1,2-Diacyl-sn-glycerol (R03332, EC 3.1.4.11). Catalysed by phosphatidylinositol phospholipase C, beta: norpA (116344637), Plc21C (116340535); phosphatidylinositol phospholipase C, epsilon: 116350949.
- Inositol 1-phosphate => myo-Inositol. Inositol 1-phosphate + H2O <=> myo-Inositol + Orthophosphate (R01185, EC 3.1.3.25). Catalysed by myo-inositol-1(or 4)-monophosphatase: 116340843, 116341009.
- 1,2-Diacyl-sn-glycerol => Phosphatidate. ATP + 1,2-Diacyl-sn-glycerol <=> ADP + Phosphatidate (R02240, EC 2.7.1.107). Catalysed by diacylglycerol kinase (ATP): 116344400, 116344625, Dgkepsilon (116345320), rdgA (116349396).
- Phosphatidate => CDP-diacylglycerol. CTP + Phosphatidate <=> Diphosphate + CDP-diacylglycerol (R01799, EC 2.7.7.41). Catalysed by phosphatidate cytidylyltransferase: Cds (116352533).
- 1-Phosphatidyl-D-myo-inositol => 1-Phosphatidyl-1D-myo-inositol 4-phosphate. ATP + 1-Phosphatidyl-D-myo-inositol <=> ADP + 1-Phosphatidyl-1D-myo-inositol 4-phosphate (R03361, EC 2.7.1.67). Catalysed by phosphatidylinositol 4-kinase A: Pi4KIIIalpha (116342998); phosphatidylinositol 4-kinase type 2: Pi4KIIalpha (116349450); phosphatidylinositol 4-kinase B: fwd (116337386).
- 1-Phosphatidyl-1D-myo-inositol 4-phosphate => 1-Phosphatidyl-D-myo-inositol 4,5-bisphosphate. ATP + 1-Phosphatidyl-1D-myo-inositol 4-phosphate <=> ADP + 1-Phosphatidyl-D-myo-inositol 4,5-bisphosphate (R03469, EC 2.7.1.68). Catalysed by 1-phosphatidylinositol-4-phosphate 5-kinase: PIP5K59B (116347089).
- 1-Phosphatidyl-D-myo-inositol 4,5-bisphosphate => D-myo-Inositol 1,4,5-trisphosphate + 1,2-Diacyl-sn-glycerol. 1-Phosphatidyl-D-myo-inositol 4,5-bisphosphate + H2O <=> D-myo-Inositol 1,4,5-trisphosphate + 1,2-Diacyl-sn-glycerol (R03435, EC 3.1.4.11). Catalysed by phosphatidylinositol phospholipase C, beta: norpA, Plc21C; phosphatidylinositol phospholipase C, epsilon: 116350949.
- D-myo-Inositol 1,4,5-trisphosphate => 1D-myo-Inositol 1,4-bisphosphate. D-myo-Inositol 1,4,5-trisphosphate + H2O <=> 1D-myo-Inositol 1,4-bisphosphate + Orthophosphate (R03394, EC 3.1.3.56). Catalysed by inositol polyphosphate 5-phosphatase INPP5A: 5PtaseI (116346886).
- 1D-myo-Inositol 1,4-bisphosphate => myo-Inositol 4-phosphate. 1D-myo-Inositol 1,3,4-trisphosphate + H2O <=> D-myo-Inositol 3,4-bisphosphate + Orthophosphate (R03427, EC 3.1.3.57). Catalysed by inositol polyphosphate 1-phosphatase: Ipp (116338877).
- myo-Inositol 4-phosphate => myo-Inositol. myo-Inositol 4-phosphate + H2O <=> myo-Inositol + Orthophosphate (R01186, EC 3.1.3.25). Catalysed by myo-inositol-1(or 4)-monophosphatase: 116340843, 116341009.
- D-myo-Inositol 1,4,5-trisphosphate => 1D-myo-Inositol 1,3,4,5-tetrakisphosphate. ATP + D-myo-Inositol 1,4,5-trisphosphate <=> ADP + 1D-myo-Inositol 1,3,4,5-tetrakisphosphate (R03433, EC 2.7.1.127). Catalysed by 1D-myo-inositol-triphosphate 3-kinase: IP3K1 (116338198), 116350891.
- 1D-myo-Inositol 1,3,4,5-tetrakisphosphate => 1D-myo-Inositol 1,3,4-trisphosphate. 1D-myo-Inositol 1,3,4,5-tetrakisphosphate + H2O <=> 1D-myo-Inositol 1,3,4-trisphosphate + Orthophosphate (R03430, EC 3.1.3.56). Catalysed by inositol polyphosphate 5-phosphatase INPP5A: 5PtaseI.
- 1D-myo-Inositol 1,3,4-trisphosphate => D-myo-Inositol 3,4-bisphosphate. 1D-myo-Inositol 1,4-bisphosphate + H2O <=> myo-Inositol 4-phosphate + Orthophosphate (R03393, EC 3.1.3.57). Catalysed by inositol polyphosphate 1-phosphatase: Ipp.
- 1D-myo-Inositol 1,3,4,6-tetrakisphosphate => 1D-myo-Inositol 1,3,4,5,6-pentakisphosphate. ATP + 1D-myo-Inositol 1,3,4,6-tetrakisphosphate <=> ADP + 1D-myo-Inositol 1,3,4,5,6-pentakisphosphate (R03478, EC 2.7.1.140). Catalysed by inositol-polyphosphate multikinase: Ipk2 (116343316).
- 1D-myo-Inositol 1,3,4,5,6-pentakisphosphate => Phytic acid. Phytic acid + ADP <=> 1D-myo-Inositol 1,3,4,5,6-pentakisphosphate + ATP (R05202, EC 2.7.1.158). Catalysed by inositol-pentakisphosphate 2-kinase: Ipk1 (116340477).
- Phytic acid => 1-Diphosinositol pentakisphosphate. ATP + Phytic acid <=> ADP + 1-Diphosinositol pentakisphosphate (R05799, EC 2.7.4.24). Catalysed by inositol-hexakisphosphate/diphosphoinositol-pentakisphosphate 1-kinase: l(1)G0196 (116342047).
- 1-Diphosinositol pentakisphosphate => 1D-myo-Inositol 1,5-bis(diphosphate) 2,3,4,6-tetrakisphosphate. ATP + 1-Diphosinositol pentakisphosphate <=> ADP + 1D-myo-Inositol 1,5-bis(diphosphate) 2,3,4,6-tetrakisphosphate (R10548, EC 2.7.4.21). Catalysed by inositol-hexakisphosphate 5-kinase: Ip6k (116346690).
- Phytic acid => 5-PP-InsP5. ATP + Phytic acid <=> ADP + 5-PP-InsP5 (R09087, EC 2.7.4.21). Catalysed by inositol-hexakisphosphate 5-kinase: Ip6k.
- 5-PP-InsP5 => 1D-myo-Inositol 1,5-bis(diphosphate) 2,3,4,6-tetrakisphosphate. ATP + 5-PP-InsP5 <=> ADP + 1D-myo-Inositol 1,5-bis(diphosphate) 2,3,4,6-tetrakisphosphate (R08964, EC 2.7.4.24). Catalysed by inositol-hexakisphosphate/diphosphoinositol-pentakisphosphate 1-kinase: l(1)G0196.
- 1D-myo-Inositol 1,3,4-trisphosphate => D-myo-Inositol 1,3-bisphosphate. 1D-myo-Inositol 1,3,4-trisphosphate + H2O <=> D-myo-Inositol 1,3-bisphosphate + Orthophosphate (R10950, EC 3.1.3.66). Catalysed by inositol polyphosphate-4-phosphatase: 116343882.
- 1D-myo-Inositol 1,3,4,5-tetrakisphosphate => 1D-myo-Inositol 1,3,4,5,6-pentakisphosphate. ATP + 1D-myo-Inositol 1,3,4,5-tetrakisphosphate <=> ADP + 1D-myo-Inositol 1,3,4,5,6-pentakisphosphate (R10953, EC 2.7.1.151). Catalysed by inositol-polyphosphate multikinase: Ipk2.
- D-myo-Inositol 1,4,5-trisphosphate => 1D-myo-Inositol 1,4,5,6-tetrakisphosphate. ATP + D-myo-Inositol 1,4,5-trisphosphate <=> ADP + 1D-myo-Inositol 1,4,5,6-tetrakisphosphate (R05800, EC 2.7.1.151). Catalysed by inositol-polyphosphate multikinase: Ipk2.
- 1D-myo-Inositol 1,4,5,6-tetrakisphosphate => 1D-myo-Inositol 1,3,4,5,6-pentakisphosphate. ATP + 1D-myo-Inositol 1,4,5,6-tetrakisphosphate <=> ADP + 1D-myo-Inositol 1,3,4,5,6-pentakisphosphate (R05801, EC 2.7.1.151). Catalysed by inositol-polyphosphate multikinase: Ipk2.
- 1-Phosphatidyl-D-myo-inositol 4,5-bisphosphate => 1-Phosphatidyl-1D-myo-inositol 4-phosphate. 1-Phosphatidyl-D-myo-inositol 4,5-bisphosphate + H2O <=> 1-Phosphatidyl-1D-myo-inositol 4-phosphate + Orthophosphate (R04404, EC 3.1.3.36). Catalysed by inositol polyphosphate 5-phosphatase INPP5B/F: Ocrl (116352589); inositol polyphosphate 5-phosphatase INPP5E: INPP5E (116339095); synaptojanin: Synj (116350703).
- 1-Phosphatidyl-1D-myo-inositol 4-phosphate => 1-Phosphatidyl-1D-myo-inositol 3,4-bisphosphate. ATP + 1-Phosphatidyl-1D-myo-inositol 4-phosphate <=> ADP + 1-Phosphatidyl-1D-myo-inositol 3,4-bisphosphate (R05795, EC 2.7.1.154). Catalysed by phosphatidylinositol-4-phosphate 3-kinase: Pi3K68D (116350892); phosphoinositide-3-kinase regulatory subunit alpha/beta/delta: Pi3K21B (116337413).
- 1-Phosphatidyl-1D-myo-inositol 3,4-bisphosphate => 1-Phosphatidyl-1D-myo-inositol 3-phosphate. D-myo-Inositol 3,4-bisphosphate + H2O <=> 1D-myo-Inositol 3-phosphate + Orthophosphate (R04372, EC 3.1.3.66). Catalysed by inositol polyphosphate-4-phosphatase: 116343882.
- 1-Phosphatidyl-D-myo-inositol => 1-Phosphatidyl-1D-myo-inositol 3-phosphate. ATP + 1-Phosphatidyl-D-myo-inositol <=> ADP + 1-Phosphatidyl-1D-myo-inositol 3-phosphate (R03362, EC 2.7.1.137, 2.7.1.154). Catalysed by phosphatidylinositol 3-kinase: Pi3K59F (116349110); phosphatidylinositol-4-phosphate 3-kinase: Pi3K68D; phosphoinositide-3-kinase regulatory subunit alpha/beta/delta: Pi3K21B.
- 1-Phosphatidyl-1D-myo-inositol 3-phosphate => 1-Phosphatidyl-1D-myo-inositol 3,5-bisphosphate. ATP + 1-Phosphatidyl-1D-myo-inositol 3-phosphate <=> ADP + 1-Phosphatidyl-1D-myo-inositol 3,5-bisphosphate (R05802, EC 2.7.1.150). Catalysed by 1-phosphatidylinositol-3-phosphate 5-kinase: fab1 (116352321).
- 1-Phosphatidyl-1D-myo-inositol 3,5-bisphosphate => 1-Phosphatidyl-1D-myo-inositol 5-phosphate. 1-Phosphatidyl-1D-myo-inositol 3,5-bisphosphate + H2O <=> 1-Phosphatidyl-1D-myo-inositol 5-phosphate + Orthophosphate (R10928, EC 3.1.3.95). Catalysed by myotubularin-related protein 1/2: mtm (116336943); myotubularin-related protein 3/4: 116342302; myotubularin-related protein 6/7/8: Mtmr6 (116336560); myotubularin-related protein 14: EDTP (116345076).
- 1-Phosphatidyl-1D-myo-inositol 5-phosphate => 1-Phosphatidyl-D-myo-inositol 4,5-bisphosphate. ATP + 1-Phosphatidyl-1D-myo-inositol 5-phosphate <=> ADP + 1-Phosphatidyl-D-myo-inositol 4,5-bisphosphate (R05803, EC 2.7.1.149). Catalysed by 1-phosphatidylinositol-5-phosphate 4-kinase: PIP4K (116345408).
- 1-Phosphatidyl-D-myo-inositol 4,5-bisphosphate => Phosphatidylinositol-3,4,5-trisphosphate. ATP + 1-Phosphatidyl-D-myo-inositol 4,5-bisphosphate <=> ADP + Phosphatidylinositol-3,4,5-trisphosphate (R04545, EC 2.7.1.153). Catalysed by phosphatidylinositol-4,5-bisphosphate 3-kinase catalytic subunit alpha/beta/delta: Pi3K92E (116339338); phosphoinositide-3-kinase regulatory subunit alpha/beta/delta: Pi3K21B.
- 1-Phosphatidyl-D-myo-inositol 4,5-bisphosphate => 1-Phosphatidyl-1D-myo-inositol 5-phosphate. 1-Phosphatidyl-D-myo-inositol 4,5-bisphosphate + H2O <=> 1-Phosphatidyl-1D-myo-inositol 5-phosphate + Orthophosphate (R08981, EC 3.1.3.78). Catalysed by phosphatidylinositol-4,5-bisphosphate 4-phosphatase: 116347912.
- Phosphatidylinositol-3,4,5-trisphosphate => 1-Phosphatidyl-1D-myo-inositol 3,4-bisphosphate. Phosphatidylinositol-3,4,5-trisphosphate + H2O <=> 1-Phosphatidyl-1D-myo-inositol 3,4-bisphosphate + Orthophosphate (R09827, EC 3.1.3.36). Catalysed by inositol polyphosphate 5-phosphatase INPP5B/F: Ocrl; inositol polyphosphate 5-phosphatase INPP5E: INPP5E; synaptojanin: Synj.
- 1-Phosphatidyl-1D-myo-inositol 4-phosphate => 1,2-Diacyl-sn-glycerol + 1D-myo-Inositol 1,4-bisphosphate. 1-Phosphatidyl-1D-myo-inositol 4-phosphate + H2O <=> 1D-myo-Inositol 1,4-bisphosphate + 1,2-Diacyl-sn-glycerol (R10952, EC 3.1.4.11). Catalysed by phosphatidylinositol phospholipase C, beta: norpA, Plc21C; phosphatidylinositol phospholipase C, epsilon: 116350949.
- 1-Phosphatidyl-1D-myo-inositol 4-phosphate => 1-Phosphatidyl-D-myo-inositol. 1-Phosphatidyl-1D-myo-inositol 4-phosphate + H2O <=> 1-Phosphatidyl-D-myo-inositol + Orthophosphate (R11680, EC 3.1.3.-). Catalysed by phosphatidylinositol 4-phosphatase: Sac1 (116341968).
- 1-Phosphatidyl-D-myo-inositol => 1-Phosphatidyl-1D-myo-inositol 5-phosphate. ATP + 1-Phosphatidyl-D-myo-inositol <=> ADP + 1-Phosphatidyl-1D-myo-inositol 5-phosphate (R10951, EC 2.7.1.150). Catalysed by 1-phosphatidylinositol-3-phosphate 5-kinase: fab1.

[Other genes on the map]
- 116341868: putative inositol monophosphatase 3 [K15759; EC 3.1.3.7]
- Itpr (116349136): inositol 1,4,5-trisphosphate receptor isoform X1 [K04958]
- Pkc53E (116340356): protein kinase C, brain isozyme isoform X1 [K02677; EC 2.7.11.13]
- 116344128: calmodulin-like protein 11 isoform X1 [K02183]
- Eip63F-1 (116345648): calcium-binding protein E63-1 isoform X1 [K02183]
- 116352179: calmodulin [K02183]
